Pathway: Purine metabolism - Candidatus Nucleicultrix amoebiphila
KEGG pathway naf00230
Organism: Candidatus Nucleicultrix amoebiphila (Prokaryotes > Bacteria > Alphaproteobacteria > Nucleicultrix)
Projected from a reference pathway through KEGG orthologs, so not all of it need apply to this organism.
Class: Metabolism > Nucleotide metabolism

[Deoxyribonucleotide biosynthesis, ADP/GDP/CDP/UDP => dATP/dGTP/dCTP/dUTP (module M00053, complete in this genome)]
1. ADP => dADP. dADP + Thioredoxin disulfide + H2O <=> Thioredoxin + ADP (R02017, EC 1.17.4.1). Catalysed by ribonucleoside-diphosphate reductase alpha chain: GQ61_01960; ribonucleoside-diphosphate reductase beta chain: GQ61_01005.
2. dADP <=> dATP. ATP + dADP <=> ADP + dATP (R01137, EC 2.7.4.6). Catalysed by nucleoside-diphosphate kinase: ndk (GQ61_08395).
3. New starting compound: GDP => dGDP. dGDP + Thioredoxin disulfide + H2O <=> GDP + Thioredoxin (R02019, EC 1.17.4.1). Catalysed by ribonucleoside-diphosphate reductase alpha chain: GQ61_01960; ribonucleoside-diphosphate reductase beta chain: GQ61_01005.
4. dGDP <=> dGTP. ATP + dGDP <=> ADP + dGTP (R01857, EC 2.7.4.6). Catalysed by nucleoside-diphosphate kinase: ndk.
5. New starting compound: CDP => dCDP. dCDP + Thioredoxin disulfide + H2O <=> Thioredoxin + CDP (R02024, EC 1.17.4.1). Catalysed by ribonucleoside-diphosphate reductase alpha chain: GQ61_01960; ribonucleoside-diphosphate reductase beta chain: GQ61_01005.
6. dCDP => dCTP. ATP + dCDP <=> ADP + dCTP (R02326, EC 2.7.4.6). Catalysed by nucleoside-diphosphate kinase: ndk.
7. New starting compound: UDP => dUDP. dUDP + Thioredoxin disulfide + H2O <=> Thioredoxin + UDP (R02018, EC 1.17.4.1). Catalysed by ribonucleoside-diphosphate reductase alpha chain: GQ61_01960; ribonucleoside-diphosphate reductase beta chain: GQ61_01005.
8. dUDP => dUTP. ATP + dUDP <=> ADP + dUTP (R02331, EC 2.7.4.6). Catalysed by nucleoside-diphosphate kinase: ndk.

[Guanine ribonucleotide biosynthesis, IMP => GDP,GTP (module M00050, partly present)]
1. IMP => Xanthosine 5'-phosphate. Reaction R01130. No gene is listed for this step.
2. Xanthosine 5'-phosphate => GMP. ATP + Xanthosine 5'-phosphate + Ammonia <=> AMP + Diphosphate + GMP (R01230, EC 6.3.5.2). Catalysed by GMP synthase (glutamine-hydrolysing): GQ61_00780. Alternatively: ATP + Xanthosine 5'-phosphate + L-Glutamine + H2O <=> AMP + Diphosphate + GMP + L-Glutamate (R01231, EC 6.3.5.2). Catalysed by GMP synthase (glutamine-hydrolysing): GQ61_00780.
3. GMP <=> GDP. ATP + GMP <=> ADP + GDP (R00332, EC 2.7.4.8). Catalysed by guanylate kinase: GQ61_02875.
4. GDP <=> GTP. ATP + GDP <=> ADP + GTP (R00330, EC 2.7.4.6). Catalysed by nucleoside-diphosphate kinase: ndk.

[Adenine ribonucleotide degradation, AMP => Urate (module M00958, partly present)]
1. AMP => IMP. Reaction R00181. No gene is listed for this step.
2. IMP => Inosine. IMP + H2O <=> Inosine + Orthophosphate (R01126, EC 3.1.3.5). Catalysed by 5'/3'-nucleotidase: GQ61_04535.
3. From the substrate of step 1: AMP => Adenosine. AMP + H2O <=> Adenosine + Orthophosphate (R00183, EC 3.1.3.5). Catalysed by 5'/3'-nucleotidase: GQ61_04535.
4. Adenosine => Inosine. Adenosine + H2O <=> Inosine + Ammonia (R01560, EC 3.5.4.4). Catalysed by purine-nucleoside/S-methyl-5'-thioadenosine phosphorylase / adenosine deaminase: GQ61_08825.
5. Inosine <=> Hypoxanthine. Inosine + Orthophosphate <=> Hypoxanthine + alpha-D-Ribose 1-phosphate (R01863, EC 2.4.2.1). Catalysed by purine-nucleoside/S-methyl-5'-thioadenosine phosphorylase / adenosine deaminase: GQ61_08825.
6. Hypoxanthine => Xanthine. Reaction R01768 or R01769. No gene is listed for this step.
7. Xanthine => Urate. Reaction R02103 or R02107. No gene is listed for this step.

[Adenine ribonucleotide biosynthesis, IMP => ADP,ATP (module M00049, partly present)]
1. IMP => N6-(1,2-Dicarboxyethyl)-AMP. Reaction R01135. No gene is listed for this step.
2. N6-(1,2-Dicarboxyethyl)-AMP => AMP. Reaction R01083. No gene is listed for this step.
3. AMP <=> ADP. ATP + AMP <=> 2 ADP (R00127, EC 2.7.4.3). Catalysed by adenylate kinase: GQ61_08645.
4. ADP <=> ATP. ATP + NDP <=> ADP + Nucleoside triphosphate (R00331, EC 2.7.4.6). Catalysed by nucleoside-diphosphate kinase: ndk.

[Guanine ribonucleotide degradation, GMP => Urate (module M00959, partly present)]
1. GMP => Guanosine. GMP + H2O <=> Guanosine + Orthophosphate (R01227, EC 3.1.3.5). Catalysed by 5'/3'-nucleotidase: GQ61_04535.
2. Guanosine <=> Guanine. Guanosine + Orthophosphate <=> Guanine + alpha-D-Ribose 1-phosphate (R02147, EC 2.4.2.1). Catalysed by purine-nucleoside/S-methyl-5'-thioadenosine phosphorylase / adenosine deaminase: GQ61_08825.
3. Guanine => Xanthine. Reaction R01676. No gene is listed for this step.
4. Xanthine => Urate. Reaction R02103 or R02107. No gene is listed for this step.

[Further reactions]
* D-Ribose 5-phosphate => 5-Phospho-alpha-D-ribose 1-diphosphate. ATP + D-Ribose 5-phosphate <=> AMP + 5-Phospho-alpha-D-ribose 1-diphosphate (R01049, EC 2.7.6.1). Catalysed by ribose-phosphate pyrophosphokinase: GQ61_03855.
* AMP => Adenine. AMP + H2O <=> Adenine + D-Ribose 5-phosphate (R00182, EC 3.2.2.4). Catalysed by AMP nucleosidase: GQ61_02865.
* dAMP <=> dADP. ATP + dAMP <=> ADP + dADP (R01547, EC 2.7.4.3). Catalysed by adenylate kinase: GQ61_08645.
* dAMP <=> Deoxyadenosine. dAMP + H2O <=> Deoxyadenosine + Orthophosphate (R02088, EC 3.1.3.5). Catalysed by 5'/3'-nucleotidase: GQ61_04535.
* Adenosine <=> Adenine. Adenosine + Orthophosphate <=> Adenine + alpha-D-Ribose 1-phosphate (R01561, EC 2.4.2.1). Catalysed by purine-nucleoside/S-methyl-5'-thioadenosine phosphorylase / adenosine deaminase: GQ61_08825.
* Xanthosine 5'-phosphate => Xanthosine. Xanthosine 5'-phosphate + H2O <=> Xanthosine + Orthophosphate (R02719, EC 3.1.3.5). Catalysed by 5'/3'-nucleotidase: GQ61_04535.
* ATP => 3',5'-Cyclic AMP. ATP <=> 3',5'-Cyclic AMP + Diphosphate (R00089, EC 4.6.1.1). Catalysed by adenylate cyclase: GQ61_08700.
* dGTP => dGMP. dGTP + H2O <=> dGMP + Diphosphate (R01855, EC 3.6.1.-). Catalysed by XTP/dITP diphosphohydrolase: GQ61_05855.
* dGMP <=> Deoxyguanosine. dGMP + H2O <=> Deoxyguanosine + Orthophosphate (R01968, EC 3.1.3.5). Catalysed by 5'/3'-nucleotidase: GQ61_04535.
* dGMP <=> dGDP. ATP + dGMP <=> ADP + dGDP (R02090, EC 2.7.4.8). Catalysed by guanylate kinase: GQ61_02875.
* dZMP => dZDP. dZMP + ATP <=> dZDP + ADP (R12852, EC 2.7.4.8). Catalysed by guanylate kinase: GQ61_02875.
* dZDP => dZTP. dZDP + ATP <=> dZTP + ADP (R12853, EC 2.7.4.6). Catalysed by nucleoside-diphosphate kinase: ndk.
* GTP => Guanosine 3'-diphosphate 5'-triphosphate. ATP + GTP <=> AMP + Guanosine 3'-diphosphate 5'-triphosphate (R00429, EC 2.7.6.5). Catalysed by GTP diphosphokinase / guanosine-3',5'-bis(diphosphate) 3'-diphosphatase: GQ61_09060.
* Guanosine 3',5'-bis(diphosphate) <=> GDP. Guanosine 3',5'-bis(diphosphate) + H2O <=> GDP + Diphosphate (R00336, EC 3.1.7.2). Catalysed by GTP diphosphokinase / guanosine-3',5'-bis(diphosphate) 3'-diphosphatase: GQ61_09060.
* GTP => 3',5'-Cyclic GMP. GTP <=> 3',5'-Cyclic GMP + Diphosphate (R00434, EC 4.6.1.1). Catalysed by adenylate cyclase: GQ61_08700.
* IDP <=> ITP. ATP + IDP <=> ADP + ITP (R00722, EC 2.7.4.6). Catalysed by nucleoside-diphosphate kinase: ndk.
* ITP => IMP. ITP + H2O <=> IMP + Diphosphate (R00720, EC 3.6.1.66). Catalysed by XTP/dITP diphosphohydrolase: GQ61_05855.
* XTP => Xanthosine 5'-phosphate. XTP + H2O <=> Xanthosine 5'-phosphate + Diphosphate (R02720, EC 3.6.1.66). Catalysed by XTP/dITP diphosphohydrolase: GQ61_05855.
* dIDP <=> dITP. ATP + dIDP <=> ADP + dITP (R03530, EC 2.7.4.6). Catalysed by nucleoside-diphosphate kinase: ndk.
* dITP => 2'-Deoxyinosine 5'-phosphate. dITP + H2O <=> 2'-Deoxyinosine 5'-phosphate + Diphosphate (R03531, EC 3.6.1.66). Catalysed by XTP/dITP diphosphohydrolase: GQ61_05855.
* 2',3'-Cyclic AMP => 3'-AMP. 2',3'-Cyclic AMP + H2O <=> 3'-AMP (R03537, EC 3.1.4.16). Catalysed by 2',3'-cyclic-nucleotide 2'-phosphodiesterase: GQ61_04110.
* 3'-AMP => Adenosine. 3'-AMP + H2O <=> Adenosine + Orthophosphate (R01562, EC 3.1.3.6). Catalysed by 5'/3'-nucleotidase: GQ61_04535.
* 2',3'-Cyclic GMP => Guanosine 3'-phosphate. 2',3'-Cyclic GMP + H2O <=> Guanosine 3'-phosphate (R05135, EC 3.1.4.16). Catalysed by 2',3'-cyclic-nucleotide 2'-phosphodiesterase: GQ61_04110.
* Guanosine 3'-phosphate => Guanosine. Guanosine 3'-phosphate + H2O <=> Guanosine + Orthophosphate (R02148, EC 3.1.3.6). Catalysed by 5'/3'-nucleotidase: GQ61_04535.

[Modules complete in this genome]
* Deoxyribonucleotide biosynthesis, ADP/GDP/CDP/UDP => dATP/dGTP/dCTP/dUTP (M00053)
* PRPP biosynthesis, ribose-5P => PRPP (M00005)
